Organism: Hordeum vulgare
Source: MapMan bin assignment (PLAZA 5.0)

Genes assigned to this bin (18):
Horvu_MOREX_2H01G698500, Horvu_MOREX_1H01G352100, Horvu_MOREX_2H01G722100, Horvu_MOREX_7H01G652500, Horvu_MOREX_Un01G013300, Horvu_MOREX_3H01G027200, Horvu_MOREX_1H01G488900, Horvu_MOREX_6H01G081300, Horvu_MOREX_4H01G515300, Horvu_MOREX_3H01G027300, Horvu_MOREX_7H01G495400, Horvu_MOREX_4H01G534700, Horvu_MOREX_2H01G699800, Horvu_MOREX_2H01G699500, Horvu_MOREX_3H01G639500, Horvu_MOREX_2H01G699400, Horvu_MOREX_2H01G698700, Horvu_MOREX_2H01G698600

MapMan bin: Enzyme classification > EC_3 hydrolases > EC_3.1 hydrolase acting on ester bond
Identifier: 50.3.1
Parent bin: Enzyme classification > EC_3 hydrolases
